A KEGG organism pathway
Organism: Ralstonia insidiosa (Prokaryotes > Bacteria > Betaproteobacteria > Ralstonia)
Genes are placed on KEGG's reference pathway by orthology. The organism may not use every step.

[Reaction sequence 1]
(1) L-Glutamate => L-Glutamyl 5-phosphate. ATP + L-Glutamate <=> ADP + L-Glutamyl 5-phosphate (R00239, EC 2.7.2.11). Catalysed by glutamate 5-kinase: proB (ACS15_3115).
(2) L-Glutamyl 5-phosphate => L-Glutamate 5-semialdehyde. L-Glutamate 5-semialdehyde + Orthophosphate + NADP+ <=> L-Glutamyl 5-phosphate + NADPH + H+ (R03313, EC 1.2.1.41). Catalysed by glutamate-5-semialdehyde dehydrogenase: proA (ACS15_3022).
(3) L-Glutamate 5-semialdehyde <=> (S)-1-Pyrroline-5-carboxylate. L-Glutamate 5-semialdehyde <=> (S)-1-Pyrroline-5-carboxylate + H2O (R03314). Non-enzymatic.
(4) (S)-1-Pyrroline-5-carboxylate <=> L-Proline. L-Proline + NADP+ <=> (S)-1-Pyrroline-5-carboxylate + NADPH + H+ (R01251, EC 1.5.1.2). Catalysed by pyrroline-5-carboxylate reductase: proC (ACS15_2932).

[Reaction sequence 2]
(1) L-Proline => (S)-1-Pyrroline-5-carboxylate. L-Proline + Quinone <=> (S)-1-Pyrroline-5-carboxylate + Hydroquinone (R01253, EC 1.5.5.2). Catalysed by RHH-type transcriptional regulator, proline utilization regulon repressor / proline dehydrogenase / delta 1-pyrroline-5-carboxylate dehydrogenase: ACS15_3598.
(2) (S)-1-Pyrroline-5-carboxylate <=> L-Glutamate 5-semialdehyde. L-Glutamate 5-semialdehyde <=> (S)-1-Pyrroline-5-carboxylate + H2O (R03314). Non-enzymatic.
(3) L-Glutamate 5-semialdehyde => L-Glutamate. L-Glutamate 5-semialdehyde + NADP+ + H2O <=> L-Glutamate + NADPH + H+ (R13148, EC 1.2.1.88). Catalysed by RHH-type transcriptional regulator, proline utilization regulon repressor / proline dehydrogenase / delta 1-pyrroline-5-carboxylate dehydrogenase: ACS15_3598.

[Reaction sequence 3]
(1) L-Ornithine <=> L-Glutamate 5-semialdehyde. L-Ornithine + 2-Oxoglutarate <=> L-Glutamate 5-semialdehyde + L-Glutamate (R00667, EC 2.6.1.13). Catalysed by ornithine--oxo-acid transaminase: rocD (ACS15_0076).
(2) L-Glutamate 5-semialdehyde <=> (S)-1-Pyrroline-5-carboxylate. L-Glutamate 5-semialdehyde <=> (S)-1-Pyrroline-5-carboxylate + H2O (R03314). Non-enzymatic.
(3) (S)-1-Pyrroline-5-carboxylate <=> L-Proline. L-Proline + NAD+ <=> (S)-1-Pyrroline-5-carboxylate + NADH + H+ (R01248, EC 1.5.1.2). Catalysed by pyrroline-5-carboxylate reductase: proC. Alternatively: Reaction R01251 (proC), as in step 4 of reaction sequence 1.
(4) L-Proline => (S)-1-Pyrroline-5-carboxylate. Reaction R01253 (ACS15_3598), as in step 1 of reaction sequence 2.

[Reaction sequence 4 (genes listed for only part of it)]
(1) L-Arginine => Agmatine. L-Arginine <=> Agmatine + CO2 (R00566, EC 4.1.1.19). Catalysed by arginine decarboxylase: ACS15_2607.
(2) Agmatine => Putrescine. Reaction R01157. No gene is listed for this step.
(3) New starting compound: S-Adenosyl-L-methionine => S-Adenosylmethioninamine. S-Adenosyl-L-methionine + H+ <=> S-Adenosylmethioninamine + CO2 (R00178, EC 4.1.1.50). Catalysed by S-adenosylmethionine decarboxylase: speD (ACS15_4006).
(4) S-Adenosylmethioninamine + Putrescine => Spermidine. S-Adenosylmethioninamine + Putrescine <=> 5'-Methylthioadenosine + Spermidine (R01920, EC 2.5.1.16). Catalysed by spermidine synthase: ACS15_4001, ACS15_4073.

[Further reactions]
N4-Acetylaminobutanal => 4-Acetamidobutanoate. N4-Acetylaminobutanal + NAD+ + H2O <=> 4-Acetamidobutanoate + NADH + H+ (R05050, EC 1.2.1.3). Catalysed by aldehyde dehydrogenase (NAD+): ACS15_1782, ACS15_2593.
L-Arginine => L-Ornithine. L-Arginine + H2O <=> L-Ornithine + Urea (R00551, EC 3.5.3.1). Catalysed by arginase: ACS15_0075.
4-Guanidinobutanamide => 4-Guanidinobutanoate. 4-Guanidinobutanamide + H2O <=> 4-Guanidinobutanoate + Ammonia (R03180, EC 3.5.1.4). Catalysed by amidase: ACS15_1711.
Agmatine => N-Carbamoylputrescine. Agmatine + H2O <=> N-Carbamoylputrescine + Ammonia (R01416, EC 3.5.3.12). Catalysed by agmatine deiminase: ACS15_1746.
4-Aminobutyraldehyde => 4-Aminobutanoate. 4-Aminobutyraldehyde + NADP+ + H2O <=> 4-Aminobutanoate + NADPH + H+ (R01986, EC 1.2.1.3). Catalysed by aldehyde dehydrogenase (NAD+): ACS15_1782, ACS15_2593.
4-Aminobutyraldehyde => 4-Aminobutanoate. 4-Aminobutyraldehyde + NAD+ + H2O <=> 4-Aminobutanoate + NADH + H+ (R02549, EC 1.2.1.3). Catalysed by aldehyde dehydrogenase (NAD+): ACS15_1782, ACS15_2593.
Putrescine => N-Acetylputrescine. Acetyl-CoA + Putrescine <=> CoA + N-Acetylputrescine (R01154, EC 2.3.1.57). Catalysed by diamine N-acetyltransferase: ACS15_4207.
Creatinine => N-Methylhydantoin. Creatinine + H2O <=> N-Methylhydantoin + Ammonia (R02922, EC 3.5.4.21). Catalysed by cytosine/creatinine deaminase: ACS15_1528.
L-Glutamate 5-semialdehyde => L-Glutamate. L-Glutamate 5-semialdehyde + NAD+ + H2O <=> L-Glutamate + NADH + H+ (R00245, EC 1.2.1.88). Catalysed by RHH-type transcriptional regulator, proline utilization regulon repressor / proline dehydrogenase / delta 1-pyrroline-5-carboxylate dehydrogenase: ACS15_3598.
(S)-1-Pyrroline-5-carboxylate => L-Glutamate. (S)-1-Pyrroline-5-carboxylate + NAD+ + 2 H2O <=> L-Glutamate + NADH + H+ (R00707, EC 1.2.1.88). Catalysed by RHH-type transcriptional regulator, proline utilization regulon repressor / proline dehydrogenase / delta 1-pyrroline-5-carboxylate dehydrogenase: ACS15_3598.
L-Proline => Hydroxyproline. L-Proline + 2-Oxoglutarate + Oxygen <=> Hydroxyproline + Succinate + CO2 (R01252, EC 1.14.11.2). Catalysed by prolyl 4-hydroxylase: ACS15_3110.
L-1-Pyrroline-3-hydroxy-5-carboxylate => Hydroxyproline. Hydroxyproline + NAD+ <=> L-1-Pyrroline-3-hydroxy-5-carboxylate + NADH + H+ (R03291, EC 1.5.1.2). Catalysed by pyrroline-5-carboxylate reductase: proC.
L-1-Pyrroline-3-hydroxy-5-carboxylate => Hydroxyproline. Hydroxyproline + NADP+ <=> L-1-Pyrroline-3-hydroxy-5-carboxylate + NADPH + H+ (R03293, EC 1.5.1.2). Catalysed by pyrroline-5-carboxylate reductase: proC.
L-4-Hydroxyglutamate semialdehyde => L-erythro-4-Hydroxyglutamate. L-erythro-4-Hydroxyglutamate + NADH + H+ <=> L-4-Hydroxyglutamate semialdehyde + NAD+ + H2O (R05051, EC 1.2.1.88). Catalysed by RHH-type transcriptional regulator, proline utilization regulon repressor / proline dehydrogenase / delta 1-pyrroline-5-carboxylate dehydrogenase: ACS15_3598.
L-erythro-4-Hydroxyglutamate => (4R)-4-Hydroxy-2-oxoglutarate. L-erythro-4-Hydroxyglutamate + 2-Oxoglutarate <=> (4R)-4-Hydroxy-2-oxoglutarate + L-Glutamate (R05052, EC 2.6.1.1). Catalysed by aspartate aminotransferase: ACS15_0697, ACS15_5776; aspartate aminotransferase: ACS15_0804.
L-erythro-4-Hydroxyglutamate => (4R)-4-Hydroxy-2-oxoglutarate. D-Aspartate + (4R)-4-Hydroxy-2-oxoglutarate <=> Oxaloacetate + L-erythro-4-Hydroxyglutamate (R05053, EC 2.6.1.21). Catalysed by D-alanine transaminase: ACS15_4646.
L-1-Pyrroline-3-hydroxy-5-carboxylate => L-erythro-4-Hydroxyglutamate. L-1-Pyrroline-3-hydroxy-5-carboxylate + NAD+ + 2 H2O <=> L-erythro-4-Hydroxyglutamate + NADH + H+ (R04444, EC 1.2.1.88). Catalysed by RHH-type transcriptional regulator, proline utilization regulon repressor / proline dehydrogenase / delta 1-pyrroline-5-carboxylate dehydrogenase: ACS15_3598.
L-1-Pyrroline-3-hydroxy-5-carboxylate => L-erythro-4-Hydroxyglutamate. L-1-Pyrroline-3-hydroxy-5-carboxylate + NADP+ + 2 H2O <=> L-erythro-4-Hydroxyglutamate + NADPH + H+ (R04445, EC 1.2.1.88). Catalysed by RHH-type transcriptional regulator, proline utilization regulon repressor / proline dehydrogenase / delta 1-pyrroline-5-carboxylate dehydrogenase: ACS15_3598.
1-Pyrroline-2-carboxylate => L-Proline. L-Proline + NAD+ <=> 1-Pyrroline-2-carboxylate + NADH + H+ (R01246, EC 1.5.1.1). Catalysed by 1-piperideine-2-carboxylate/1-pyrroline-2-carboxylate reductase [NAD(P)H]: ACS15_3655.
1-Pyrroline-2-carboxylate => L-Proline. L-Proline + NADP+ <=> 1-Pyrroline-2-carboxylate + NADPH + H+ (R01249, EC 1.5.1.1). Catalysed by 1-piperideine-2-carboxylate/1-pyrroline-2-carboxylate reductase [NAD(P)H]: ACS15_3655.
Peptide => L-Proline. Peptide + H2O <=> L-Proline + Peptide (R00135, EC 3.4.11.5). Catalysed by proline iminopeptidase: ACS15_4553, pip (ACS15_5485).

Name of this pathway: Arginine and proline metabolism - Ralstonia insidiosa
KEGG pathway rin00330
Class: Metabolism > Amino acid metabolism

[Modules complete in this genome]
Proline biosynthesis, glutamate => proline (M00015)
Proline degradation, proline => glutamate (M00970)
